Coenzyme metabolism > prenylquinone biosynthesis > accessory protein activities > ABC1-type kinase (COQ8)
Lotus japonicus, MapMan bin assignment (PLAZA 5.0)

Identifier: 7.8.5.2
Parent bin: Coenzyme metabolism > prenylquinone biosynthesis > accessory protein activities

Genes assigned to this bin (1):
- Lj5g0003944
